D-ribose degradation in Dickeya chrysanthemi Ech1591

Class: Carbohydrate metabolism. Proteins placed by automatic annotation (unreviewed entries).

Sub-pathway: D-ribose 5-phosphate from beta-D-ribopyranose
Step 1 of 2: D-ribose pyranase (EC 5.4.99.62). Genes: rbsD (Dd1591_4175, C6CQV4)
  beta-D-ribopyranose = beta-D-ribofuranose [RHEA:25432]
Step 2 of 2: ribokinase (EC 2.7.1.15). Genes: rbsK (Dd1591_4171, C6CQV0)
  D-ribose + ATP = D-ribose 5-phosphate + ADP + H(+) [RHEA:13697]
